serine racemization

Organism: Phaseolus vulgaris
Source: CommonbeanCyc enzyme list, placed on PMN pathways by enzyme name (computationally predicted pathway/genome database)

Identifier: PWY-8140
Pathway class: Other Amino Acid Biosynthesis
Evidence in the reference record: experimental

Reaction steps:
1. L-serine <=> D-serine (EC 5.1.1.10, 5.1.1.18; 5.1.1.18-RXN)
   enzyme: serine racemase, encoded by Phvul.002G288200

Genes (1): Phvul.002G288200
